# Degradation of flavonoids - Agathobacter rectalis ATCC 33656
KEGG pathway ere00946
Organism: Agathobacter rectalis ATCC 33656 (Prokaryotes > Bacteria > Clostridia > Agathobacter)
Projected from a reference pathway through KEGG orthologs, so not all of it need apply to this organism.
Class: Metabolism > Biosynthesis of other secondary metabolites

Reactions:
  Daidzin => Daidzein. Daidzin + H2O <=> Daidzein + beta-D-Glucose (R13051, EC 3.2.1.21). Catalysed by beta-glucosidase: EUBREC_1044, EUBREC_2820, EUBREC_2879.
  Genistin => Genistein. Genistin + H2O <=> Genistein + beta-D-Glucose (R13052, EC 3.2.1.21). Catalysed by beta-glucosidase: EUBREC_1044, EUBREC_2820, EUBREC_2879.
  Isoquercitrin => Quercetin. Isoquercitrin + H2O <=> Quercetin + beta-D-Glucose (R13065, EC 3.2.1.21). Catalysed by beta-glucosidase: EUBREC_1044, EUBREC_2820, EUBREC_2879.
  Naringenin 7-O-beta-D-glucoside => Naringenin. Naringenin 7-O-beta-D-glucoside + H2O <=> Naringenin + beta-D-Glucose (R13081, EC 3.2.1.21). Catalysed by beta-glucosidase: EUBREC_1044, EUBREC_2820, EUBREC_2879.
